Biosynthesis of various plant secondary metabolites - Bacteroides zhangwenhongii
KEGG pathway bza00999
Organism: Bacteroides zhangwenhongii (Prokaryotes > Bacteria > Bacteroidota > Bacteroides)
Projected from a reference pathway through KEGG orthologs, so not all of it need apply to this organism.
Only part of this genome's gene assignments is listed here.
Class: Metabolism > Biosynthesis of other secondary metabolites

## Reactions
- L-Methionine => S-Adenosyl-L-methionine. Orthophosphate + Diphosphate + S-Adenosyl-L-methionine <=> ATP + L-Methionine + H2O (R00177, EC 2.5.1.6). Catalysed by S-adenosylmethionine synthetase: metK (ACNOHN_04300).
- cis-beta-D-Glucosyl-2-hydroxycinnamate => cis-2-Hydroxycinnamate. cis-beta-D-Glucosyl-2-hydroxycinnamate + H2O <=> cis-2-Hydroxycinnamate + D-Glucose (R04998, EC 3.2.1.21). Catalysed by beta-glucosidase: ACNOHN_22360.
